formaldehyde oxidation VII (THF pathway)

Organism: Fragaria vesca subsp. Vesca
Source: Fvesca_vescaCyc enzyme list, placed on PMN pathways by enzyme name (computationally predicted pathway/genome database)

Steps:
1. formaldehyde + a tetrahydrofolate => a 5,10-methylenetetrahydrofolate + H2O (EC 2.1.2; RXN-2881; spontaneous)
2. a 5,10-methylenetetrahydrofolate + NADP+ <=> a 5,10-methenyltetrahydrofolate + NADPH (EC 1.5.1.5; METHYLENETHFDEHYDROG-NADP-RXN)
   enzyme: methylenetetrahydrofolate dehydrogenase, encoded by FvH4_2g25270, FvH4_7g13650, FvH4_1g00020, FvH4_6g09070
3. a 5,10-methenyltetrahydrofolate + H2O <=> an N10-formyltetrahydrofolate + H+ (EC 3.5.4.9; METHENYLTHFCYCLOHYDRO-RXN)
   enzyme: methenyltetrahydrofolate cyclohydrolase, encoded by FvH4_2g25270, FvH4_7g13650, FvH4_1g00020, FvH4_6g09070
4. an N10-formyltetrahydrofolate + H2O => a tetrahydrofolate + formate + H+ (EC 3.5.1.10; FORMYLTHFDEFORMYL-RXN)
   enzyme: formyltetrahydrofolate deformylase, encoded by FvH4_5g19130

Genes (5): FvH4_2g25270, FvH4_7g13650, FvH4_1g00020, FvH4_6g09070, FvH4_5g19130

Identifier: PWY-7909
Pathway class: Formaldehyde Oxidation
Linked pathways: formate -> formate assimilation into 5,10-methylenetetrahydrofolate -> formate oxidation to CO2
Evidence in the reference record: computational
